Anaplerotic Reactions in Halomonas lutea DSM 23508
Subsystem of EMBL GEMs Halomonas lutea DSM 23508, a genome-scale metabolic model of Halomonas lutea DSM 23508. It holds 7 reactions and 8 genes.
The model file names no subsystems; reactions are grouped by the subsystem or pathway that their identifiers have in BiGG, VMH, KEGG or MetaCyc, so a group may be only a fragment of its pathway.

1. Isocitrate lyase, EC 4.1.3.1
   Isocitrate => Glyoxylate + Succinate  (cytosol)
   Genes: WP_019016727.1

2. Malate synthase, EC 2.3.3.9
   Acetyl-CoA + Glyoxylate + H2O => CoA + H+ + L-Malate  (cytosol)
   Genes: WP_019019161.1

3. Malic enzyme (NAD), EC 1.1.1.39
   L-Malate + NAD+ => CO2 + NADH + Pyruvate  (cytosol)
   Genes: WP_019019583.1 or WP_019019660.1

4. Inorganic diphosphatase, EC 3.6.1.1
   H2O + Diphosphate => H+ + 2 Phosphate  (cytosol)
   Genes: WP_019017996.1 or WP_019020320.1

5. Inorganic triphosphatase, EC 3.6.1.25
   H2O + Inorganic triphosphate => H+ + Phosphate + Diphosphate  (cytosol)
   Genes: WP_019020320.1

6. Phosphoenolpyruvate carboxylase, EC 4.1.1.31
   CO2 + H2O + Phosphoenolpyruvate => H+ + Oxaloacetate + Phosphate  (cytosol)
   Genes: WP_019018701.1

7. Phosphoenolpyruvate carboxykinase, EC 4.1.1.49
   ATP + Oxaloacetate => ADP + CO2 + Phosphoenolpyruvate  (cytosol)
   Genes: WP_019017179.1

Genes: WP_019016727.1, WP_019019161.1, WP_019019583.1, WP_019019660.1, WP_019017996.1, WP_019020320.1, WP_019018701.1, WP_019017179.1